Lipid metabolism > fatty acid biosynthesis
Lactuca sativa, MapMan bin assignment (PLAZA 5.0)

Identifier: 5.1
Parent bin: Lipid metabolism
Child terms with annotated genes: Lipid metabolism > fatty acid biosynthesis > citrate shuttle (17); Lipid metabolism > fatty acid biosynthesis > acetyl-CoA generation (18); Lipid metabolism > fatty acid biosynthesis > acetyl-CoA carboxylation (10); Lipid metabolism > fatty acid biosynthesis > plastidial fatty acid synthase (ptFAS) system (34); Lipid metabolism > fatty acid biosynthesis > mitochondrial fatty acid synthase (mtFAS) system (9); Lipid metabolism > fatty acid biosynthesis > endoplasmic reticulum-localized fatty acid elongase (FAE) system (50); Lipid metabolism > fatty acid biosynthesis > fatty acid desaturation (67)

Lipid metabolism > fatty acid biosynthesis > citrate shuttle (17):
Lsat_1_v5_gn_0_24181, Lsat_1_v5_gn_1_29320, Lsat_1_v5_gn_1_36941, Lsat_1_v5_gn_2_52420, Lsat_1_v5_gn_3_120581, Lsat_1_v5_gn_3_28540, Lsat_1_v5_gn_3_61281, Lsat_1_v5_gn_4_43761, Lsat_1_v5_gn_4_5241, Lsat_1_v5_gn_4_76481, Lsat_1_v5_gn_5_32561, Lsat_1_v5_gn_6_116360, Lsat_1_v5_gn_6_1580, Lsat_1_v5_gn_6_22920, Lsat_1_v5_gn_6_52980, Lsat_1_v5_gn_8_96880, Lsat_1_v5_gn_9_78860

Lipid metabolism > fatty acid biosynthesis > acetyl-CoA generation (18):
- Lsat_1_v5_gn_1_10500
- Lsat_1_v5_gn_1_129581
- Lsat_1_v5_gn_2_133660
- Lsat_1_v5_gn_2_75740
- Lsat_1_v5_gn_2_95161
- Lsat_1_v5_gn_3_105260
- Lsat_1_v5_gn_3_140821
- Lsat_1_v5_gn_4_29381
- Lsat_1_v5_gn_5_147281
- Lsat_1_v5_gn_5_68180
- Lsat_1_v5_gn_6_114321
- Lsat_1_v5_gn_6_89461
- Lsat_1_v5_gn_7_16661
- Lsat_1_v5_gn_7_28120
- Lsat_1_v5_gn_7_74640
- Lsat_1_v5_gn_7_84540
- Lsat_1_v5_gn_8_101580
- Lsat_1_v5_gn_8_39180

Lipid metabolism > fatty acid biosynthesis > acetyl-CoA carboxylation (10):
- Lsat_1_v5_gn_1_13581
- Lsat_1_v5_gn_4_105921
- Lsat_1_v5_gn_4_26601
- Lsat_1_v5_gn_5_132501
- Lsat_1_v5_gn_5_23241
- Lsat_1_v5_gn_7_98301
- Lsat_1_v5_gn_8_144641
- Lsat_1_v5_gn_9_35780
- Lsat_1_v5_gn_9_44420
- Lsat_1_v5_gn_9_60641

Lipid metabolism > fatty acid biosynthesis > plastidial fatty acid synthase (ptFAS) system (34):
- Lsat_1_v5_gn_1_116480
- Lsat_1_v5_gn_1_70301
- Lsat_1_v5_gn_1_70360
- Lsat_1_v5_gn_1_70400
- Lsat_1_v5_gn_1_93080
- Lsat_1_v5_gn_1_93160
- Lsat_1_v5_gn_1_95780
- Lsat_1_v5_gn_1_96120
- Lsat_1_v5_gn_1_96220
- Lsat_1_v5_gn_1_96420
- Lsat_1_v5_gn_1_96881
- Lsat_1_v5_gn_2_66321
- Lsat_1_v5_gn_3_11820
- Lsat_1_v5_gn_3_2160
- Lsat_1_v5_gn_3_35500
- Lsat_1_v5_gn_3_35520
- Lsat_1_v5_gn_4_28981
- Lsat_1_v5_gn_4_84020
- Lsat_1_v5_gn_4_91301
- Lsat_1_v5_gn_4_91621
- Lsat_1_v5_gn_5_11641
- Lsat_1_v5_gn_5_139341
- Lsat_1_v5_gn_5_180701
- Lsat_1_v5_gn_6_109081
- Lsat_1_v5_gn_6_16040
- Lsat_1_v5_gn_6_1880
- Lsat_1_v5_gn_6_49841
- Lsat_1_v5_gn_7_30541
- Lsat_1_v5_gn_7_35360
- Lsat_1_v5_gn_7_42901
- Lsat_1_v5_gn_8_86040
- Lsat_1_v5_gn_8_94241
- Lsat_1_v5_gn_9_117420
- Lsat_1_v5_gn_9_15200

Lipid metabolism > fatty acid biosynthesis > mitochondrial fatty acid synthase (mtFAS) system (9):
- Lsat_1_v5_gn_0_14661
- Lsat_1_v5_gn_1_130141
- Lsat_1_v5_gn_1_63680
- Lsat_1_v5_gn_4_103101
- Lsat_1_v5_gn_4_38561
- Lsat_1_v5_gn_5_174621
- Lsat_1_v5_gn_7_94701
- Lsat_1_v5_gn_8_76381
- Lsat_1_v5_gn_9_20681

Lipid metabolism > fatty acid biosynthesis > endoplasmic reticulum-localized fatty acid elongase (FAE) system (50):
- Lsat_1_v5_gn_0_26780
- Lsat_1_v5_gn_0_26880
- Lsat_1_v5_gn_0_37440
- Lsat_1_v5_gn_1_18820
- Lsat_1_v5_gn_1_70500
- Lsat_1_v5_gn_1_73320
- Lsat_1_v5_gn_1_73400
- Lsat_1_v5_gn_2_107941
- Lsat_1_v5_gn_2_116020
- Lsat_1_v5_gn_2_116340
- Lsat_1_v5_gn_2_116461
- Lsat_1_v5_gn_2_119361
- Lsat_1_v5_gn_2_129900
- Lsat_1_v5_gn_2_40580
- Lsat_1_v5_gn_2_47140
- Lsat_1_v5_gn_2_47181
- Lsat_1_v5_gn_2_47300
- Lsat_1_v5_gn_2_70580
- Lsat_1_v5_gn_3_123820
- Lsat_1_v5_gn_3_29081
- Lsat_1_v5_gn_3_59281
- Lsat_1_v5_gn_3_79841
- Lsat_1_v5_gn_3_93201
- Lsat_1_v5_gn_4_121041
- Lsat_1_v5_gn_4_175741
- Lsat_1_v5_gn_4_17680
- Lsat_1_v5_gn_4_17720
- Lsat_1_v5_gn_4_2460
- Lsat_1_v5_gn_4_2480
- Lsat_1_v5_gn_5_109420
- Lsat_1_v5_gn_5_118821
- Lsat_1_v5_gn_5_167261
- Lsat_1_v5_gn_5_184880
- Lsat_1_v5_gn_5_186860
- Lsat_1_v5_gn_5_186980
- Lsat_1_v5_gn_5_187060
- Lsat_1_v5_gn_5_67800
- Lsat_1_v5_gn_5_79280
- Lsat_1_v5_gn_6_101321
- Lsat_1_v5_gn_6_106421
- Lsat_1_v5_gn_6_11200
- Lsat_1_v5_gn_6_21720
- Lsat_1_v5_gn_6_21780
- Lsat_1_v5_gn_7_720
- Lsat_1_v5_gn_8_39420
- Lsat_1_v5_gn_8_70361
- Lsat_1_v5_gn_8_94340
- Lsat_1_v5_gn_8_94400
- Lsat_1_v5_gn_9_108501
- Lsat_1_v5_gn_9_21641

Lipid metabolism > fatty acid biosynthesis > fatty acid desaturation (67):
- Lsat_1_v5_gn_0_40001
- Lsat_1_v5_gn_1_119360
- Lsat_1_v5_gn_1_123741
- Lsat_1_v5_gn_1_17000
- Lsat_1_v5_gn_1_33240
- Lsat_1_v5_gn_1_33441
- Lsat_1_v5_gn_1_34420
- Lsat_1_v5_gn_1_34480
- Lsat_1_v5_gn_1_74601
- Lsat_1_v5_gn_2_101240
- Lsat_1_v5_gn_2_124580
- Lsat_1_v5_gn_2_135121
- Lsat_1_v5_gn_2_26681
- Lsat_1_v5_gn_2_58980
- Lsat_1_v5_gn_2_59100
- Lsat_1_v5_gn_3_114881
- Lsat_1_v5_gn_3_133761
- Lsat_1_v5_gn_3_133881
- Lsat_1_v5_gn_3_133940
- Lsat_1_v5_gn_3_133981
- Lsat_1_v5_gn_3_134181
- Lsat_1_v5_gn_3_134300
- Lsat_1_v5_gn_3_140500
- Lsat_1_v5_gn_4_177141
- Lsat_1_v5_gn_4_90280
- Lsat_1_v5_gn_5_131560
- Lsat_1_v5_gn_5_131580
- Lsat_1_v5_gn_5_131700
- Lsat_1_v5_gn_5_154461
- Lsat_1_v5_gn_5_163380
- Lsat_1_v5_gn_5_171481
- Lsat_1_v5_gn_5_37140
- Lsat_1_v5_gn_5_37240
- Lsat_1_v5_gn_5_37300
- Lsat_1_v5_gn_5_37340
- Lsat_1_v5_gn_5_37681
- Lsat_1_v5_gn_5_5140
- Lsat_1_v5_gn_5_6120
- Lsat_1_v5_gn_5_6180
- Lsat_1_v5_gn_5_91701
- Lsat_1_v5_gn_6_109980
- Lsat_1_v5_gn_6_110360
- Lsat_1_v5_gn_6_49181
- Lsat_1_v5_gn_6_60441
- Lsat_1_v5_gn_8_11680
- Lsat_1_v5_gn_8_150861
- Lsat_1_v5_gn_8_152040
- Lsat_1_v5_gn_8_152060
- Lsat_1_v5_gn_8_45940
- Lsat_1_v5_gn_8_4661
- Lsat_1_v5_gn_8_70840
- Lsat_1_v5_gn_8_74161
- Lsat_1_v5_gn_8_74260
- Lsat_1_v5_gn_8_74461
- Lsat_1_v5_gn_8_75280
- Lsat_1_v5_gn_8_89940
- Lsat_1_v5_gn_9_35380
- Lsat_1_v5_gn_9_50301
- Lsat_1_v5_gn_9_50321
- Lsat_1_v5_gn_9_75881
- Lsat_1_v5_gn_9_75921
- Lsat_1_v5_gn_9_76660
- Lsat_1_v5_gn_9_76700
- Lsat_1_v5_gn_9_76760
- Lsat_1_v5_gn_9_76780
- Lsat_1_v5_gn_9_76840
- Lsat_1_v5_gn_9_77840
